# Sphingolipid metabolism - Ectobacillus sp. JY-23
KEGG pathway ecto00600
Organism: Ectobacillus sp. JY-23 (Prokaryotes > Bacteria > Bacilli > Ectobacillus)
Projected from a reference pathway through KEGG orthologs, so not all of it need apply to this organism.
Class: Metabolism > Lipid metabolism

Reactions:
  Glucosylceramide => N-Acylsphingosine. Glucosylceramide + H2O <=> D-Glucose + N-Acylsphingosine (R01498, EC 3.2.1.45). Catalysed by glucosylceramidase: MUG87_13905.
  D-Glucosylsphingosine => Sphingosine. D-Glucosylsphingosine + H2O <=> D-Glucose + Sphingosine (R13178, EC 3.2.1.45). Catalysed by glucosylceramidase: MUG87_13905.
